Organism: Roseburia inulinivorans DSM 16841
Category: Metabolite Pathway / Metabolic
Propagated by homology from SMP0001901

Description
Pseudouridine is phosphorylated by interacting with atp and a psuK resulting in the release of an ADP, a hydrogen ion and a pseudouridine 5'-phosphate. The latter compound then reacts with water through a pseudouridine 5'-phosphate glycosidase resulting in the release of a uracil and D-ribofuranose 5-phosphate

Proteins
Kinase

Genes in the diagram
pfkB, fhs, ROSEINA2194_03746, ROSEINA2194_03586

Compounds and other labels in the diagram
Adenosine diphosphate; Adenosine triphosphate; D-ribofuranose 5-phosphate 	; Hydrogen Ion; Phosphate; Pseudouridine; Pseudouridine 5'-phosphate; Tetrahydrofolate; Uracil; Uridine 5'-monophosphate; Water

Pathway: Purine Degradation (SMP0645348)